Organism: Rattus norvegicus (translated from human by orthology)
Evidence: text mining, prediction, high-throughput screens or automatic expansion of pathway diagrams; not curated as such by hand

Text-mined or predicted regulation:
Transcription factors without a cited paper, each regulates transcription of [this gene product]: A0A8I5ZMQ8, Esr1, Foxa1, Gata3 [PAZAR, DoRothEA confidence D]; Gata2 [ARACNe-GTEx, PAZAR, DoRothEA confidence D]

Target: A6IW78
Identifier: A6IW78